Protein homeostasis > protein quality control > ER Quality Control (ERQC) machinery > BiP chaperone system > ERdj3B-BiP-SDF2 chaperone complex > chaperone component BiP
Aquilegia oxysepala, MapMan bin assignment (PLAZA 5.0)

Identifier: 19.1.1.2.1.1
Parent bin: Protein homeostasis > protein quality control > ER Quality Control (ERQC) machinery > BiP chaperone system > ERdj3B-BiP-SDF2 chaperone complex

Genes assigned to this bin (2):
- Aqoxy1G02183
- Aqoxy7G01743
